Tyrosine metabolism in Sphingomonas mucosissima DSM 17494
Subsystem of EMBL GEMs Sphingomonas mucosissima DSM 17494, a genome-scale metabolic model of Sphingomonas mucosissima DSM 17494. It holds 4 reactions and 3 genes.
The model file names no subsystems; reactions are grouped by the subsystem or pathway that their identifiers have in BiGG, VMH, KEGG or MetaCyc, so a group may be only a fragment of its pathway.

- 3-(4-Hydroxyphenyl)pyruvate + O2 -> CO2 + Homogentisate in the cytosol. 4 Hydroxyphenylpyruvateoxygen oxidoreductase (EC 1.13.11.27), encoded by WP_088332897.1.
- O2 + Homogentisate -> H+ + 4 Maleylacetoacetate in the cytosol. Homogentisateoxygen 1 2 oxidoreductase  decyclizing (EC 1.13.11.5), encoded by WP_088332899.1.
- 4 Maleylacetoacetate -> 4 Fumarylacetoacetate in the cytosol. Maleylacetoacetate isomerase (EC 5.2.1.2), encoded by WP_088334322.1.
- H2O + 4 Fumarylacetoacetate -> Acetoacetate + Fumarate + H+ in the cytosol. Fumarylacetoacetase (EC 3.7.1.2), no gene assigned.

Genes: WP_088332897.1, WP_088332899.1, WP_088334322.1